One subsystem of EMBL GEMs Rubrivivax gelatinosus IL144, a genome-scale metabolic model of Rubrivivax gelatinosus IL144: 91 reactions and 83 genes.
The model file names no subsystems; reactions are grouped by the subsystem or pathway that their identifiers have in BiGG, VMH, KEGG or MetaCyc, so a group may be only a fragment of its pathway.

1. 2-dehydro-D-gluconate reductase (NADH)
   H+ + NADH + 2-Dehydro-D-gluconate → D-Gluconate + NAD+  (cytosol)
   Genes: WP_014428558.1

2. 5-dehydro-D-gluconate reductase, EC 1.1.1.69
   5-Dehydro-D-gluconate + H+ + NADPH ⇌ D-Gluconate + NADP+  (cytosol)
   Genes: WP_014426766.1

3. Gluconokinase, EC 2.7.1.12
   ATP + D-Gluconate → 6-Phospho-D-gluconate + ADP + H+  (cytosol)
   Genes: WP_014429450.1

4. 2-dehydro-D-gluconate reductase (NADPH), EC 1.1.1.215
   H+ + NADPH + 2-Dehydro-D-gluconate → D-Gluconate + NADP+  (cytosol)
   Genes: WP_014428558.1

5. 2hh24dd hydratase
   H2O + 2-Hydroxyhepta-2-4-dienedioate → 2,4-Dihydroxyhept-2-enedioate  (cytosol)

6. 2,4-dihydroxyhept-2-ene-1,7-dioic acid aldolase, EC 4.1.2.52
   2,4-Dihydroxyhept-2-enedioate → Pyruvate + Succinic semialdehyde  (cytosol)

7. Arabinose-5-phosphate isomerase, EC 5.3.1.13
   D-Ribulose 5-phosphate ⇌ D-Arabinose 5-phosphate  (cytosol)
   Genes: WP_014430878.1

8. Alpha-amylase
   1,4-alpha-D-glucan → Maltohexaose  (cytosol)
   Genes: WP_014427514.1

9. Amylomaltase (maltohexaose), EC 2.4.1.25
   Maltose + Maltohexaose → D-Glucose + Maltoheptaose  (cytosol)
   Genes: WP_014429111.1

10. Maltooligosyltrehalose synthase (maltoheptaose)
   Maltoheptaose → Maltopentaosyltrehalose  (cytosol)

11. Maltooligosyltrehalose trehalohydrolase (maltopentaosyltrehalose)
   H2O + Maltopentaosyltrehalose → Maltopentaose + Trehalose  (cytosol)
   Genes: WP_014428438.1

12. Amylomaltase (maltopentaose), EC 2.4.1.25
   Maltose + Maltopentaose → D-Glucose + Maltohexaose  (cytosol)
   Genes: WP_014429111.1

13. Maltooligosyltrehalose synthase (maltohexaose)
   Maltohexaose → Maltotetraosyltrehalose  (cytosol)

14. Maltooligosyltrehalose trehalohydrolase (maltotetraosyltrehalose)
   H2O + Maltotetraosyltrehalose → Maltotetraose + Trehalose  (cytosol)
   Genes: WP_014428438.1

15. Amylomaltase (maltotetraose), EC 2.4.1.25
   Maltose + Maltotetraose → D-Glucose + Maltopentaose  (cytosol)
   Genes: WP_014429111.1

16. Maltooligosyltrehalose synthase (maltopentaose)
   Maltopentaose → Maltotriosyltrehalose  (cytosol)

17. Maltooligosyltrehalose trehalohydrolase (maltotriosyltrehalose)
   H2O + Maltotriosyltrehalose → Maltotriose + Trehalose  (cytosol)
   Genes: WP_014428438.1

18. Amylomaltase (maltotriose), EC 2.4.1.25
   Maltose + Maltotriose → D-Glucose + Maltotetraose  (cytosol)
   Genes: WP_014429111.1

19. Maltooligosyltrehalose synthase (maltotetraose)
   Maltotetraose → Maltosyltrehalose  (cytosol)

20. Maltooligosyltrehalose trehalohydrolase (maltosyltrehalose)
   H2O + Maltosyltrehalose → Maltose + Trehalose  (cytosol)
   Genes: WP_014428438.1

21. Maltose trehalose isomerase, EC 5.4.99.16
   Trehalose ⇌ Maltose  (cytosol)
   Genes: WP_014426500.1 or WP_014428420.1

22. Alpha-amylase (periplasm)
   1,4-alpha-D-glucan → Maltohexaose  (periplasm)
   Genes: WP_014426493.1

23. Acetyl-CoA:acetoacetyl-CoA transferase, EC 2.8.3.8
   Acetoacetate + Acetyl-CoA → Acetoacetyl-CoA + Acetate  (cytosol)
   Genes: WP_014426377.1 and WP_014426378.1

24. N-acetylmuramate 6-phosphate hydrolase, EC 4.2.1.126
   N-acetylmuramate 6-phosphate + H2O → N-Acetyl-D-glucosamine 6-phosphate + D-Lactate  (cytosol)

25. Alcohol dehydrogenase (methanol), EC 1.1.1.244
   Methanol + NAD+ ⇌ Formaldehyde + H+ + NADH  (cytosol)
   Genes: WP_014428816.1

26. Alcohol dehydrogenase (glycerol), EC 1.1.1.72
   D-Glyceraldehyde + H+ + NADH ⇌ Glycerol + NAD+  (cytosol)
   Genes: WP_014426601.1 or WP_043784782.1

27. Glycerol kinase, EC 2.7.1.30
   ATP + Glycerol → ADP + Glycerol 3-phosphate + H+  (cytosol)
   Genes: WP_014426430.1

28. Glycerol-3-phosphate dehydrogenase (NADP), EC 1.1.1.94
   Glycerol 3-phosphate + NADP+ ⇌ Dihydroxyacetone phosphate + H+ + NADPH  (cytosol)
   Genes: WP_014430376.1

29. Alkaline phosphatase, EC 3.1.3.2
   Dihydroxyacetone phosphate + H2O → Dihydroxyacetone + Phosphate  (cytosol)
   Genes: WP_014430143.1

30. Alcohol dehydrogenase (butanol), EC 1.1.1, 1.1.1.-
   NAD+ + Butanol ⇌ Butanal + H+ + NADH  (cytosol)
   Genes: WP_014426601.1 or WP_014428816.1

31. Aldehyde dehydrogenase (propanal, NADP)
   H2O + NADP+ + Propanal → 2 H+ + NADPH + Propionate (n-C3:0)  (cytosol)
   Genes: WP_014429760.1

32. Acetate-CoA ligase (ADP-forming), EC 6.2.1.13
   ATP + CoA + Propionate (n-C3:0) → ADP + Phosphate + Propanoyl-CoA  (cytosol)
   Genes: WP_014428068.1 or WP_014429465.1

33. Pyruvate synthase
   2-Oxobutanoate + CoA + Ferredoxin (oxidized form 4:2) ⇌ CO2 + H+ + Propanoyl-CoA + Ferredoxin (reduced form 4:2)  (cytosol)

34. 4-methyl-2-oxopentaoate dehydrogenase (ferredoxin)
   4-Methyl-2-oxopentanoate + CoA + Ferredoxin (oxidized form 4:2) ⇌ CO2 + H+ + Isovaleryl-CoA + Ferredoxin (reduced form 4:2)  (cytosol)

35. 3-oxoacid CoA-transferase (Succinyl-CoA: 3-methylbutanoate)
   Succinyl-CoA + 3-Methylbutanoic acid ⇌ Succinate + Isovaleryl-CoA  (cytosol)
   Genes: WP_014427662.1

36. Propanoyl-CoA: succinate CoA-transferase, EC 2.8.3.1
   Propanoyl-CoA + Succinate → Propionate (n-C3:0) + Succinyl-CoA  (cytosol)
   Genes: WP_014427378.1 or WP_014427662.1

37. Propionate kinase, EC 2.7.2.15
   ADP + Propanoyl phosphate ⇌ ATP + Propionate (n-C3:0)  (cytosol)
   Genes: WP_014426380.1 or WP_014426610.1 or WP_014427208.1 or WP_014427957.1

38. Methylmalonyl-CoA mutase
   Succinyl-CoA → (S)-Methylmalonyl-CoA  (cytosol)
   Genes: WP_014427450.1

39. Methylmalonyl-CoA epimerase, EC 5.1.99.1
   (R)-Methylmalonyl-CoA ⇌ (S)-Methylmalonyl-CoA  (cytosol)
   Genes: WP_014427455.1 or WP_014428313.1

40. Methylmalonyl-CoA mutase, EC 5.4.99.2
   Succinyl-CoA → (R)-Methylmalonyl-CoA  (cytosol)
   Genes: WP_014427450.1

41. Phosphate acetyltransferase, EC 2.3.1.8
   Phosphate + Propanoyl-CoA → CoA + Propanoyl phosphate  (cytosol)
   Genes: WP_014427209.1

42. Allantoate amidohydrolase, EC 3.5.3.9
   Allantoate + 2 H+ + 2 H2O → CO2 + 2 Ammonium + (-)-Ureidoglycolate  (cytosol)
   Genes: WP_014430170.1

43. L-fucose isomerase, EC 5.3.1.3
   D Arabinose ⇌ D-Ribulose  (cytosol)
   Genes: WP_014427726.1

44. L-arabinose isomerase, EC 5.3.1.4
   L-Arabinose ⇌ L-Ribulose  (cytosol)

45. L-ribulokinase (L-ribulose), EC 2.7.1.16
   ATP + L-Ribulose → ADP + H+ + L-Ribulose 5-phosphate  (cytosol)
   Genes: WP_014427328.1

46. L-ribulose-phosphate 4-epimerase, EC 5.1.3.4
   L-Ribulose 5-phosphate ⇌ D-Xylulose 5-phosphate  (cytosol)

47. Acetyl-CoA:butyrate-CoA transferase, EC 2.8.3.8
   Acetyl-CoA + Butyrate (n-C4:0) → Acetate + Butanoyl-CoA  (cytosol)
   Genes: WP_014426377.1 and WP_014426378.1

48. 3,5-cyclic-nucleotide phosphodiesterase
   H2O + Cyclic diguanosine monophosphate → H+ + 5-Phosphoguanylyl(3->5)guanosine  (cytosol)
   Genes: WP_014427660.1 or WP_014427795.1 or WP_014427942.1 or WP_014427963.1 or WP_014428056.1 or WP_014428904.1 or WP_014429790.1 or WP_014429883.1 or WP_014430001.1 or WP_014430690.1

49. 2-dehydro-3-deoxygluconokinase, EC 2.7.1.45
   2-Dehydro-3-deoxy-D-gluconate + ATP → 2-Dehydro-3-deoxy-D-gluconate 6-phosphate + ADP + H+  (cytosol)
   Genes: WP_014426770.1

50. Formyl-CoA Transferase, EC 2.8.3.16
   Formyl-CoA + Oxalate ⇌ Formate + Oxalyl-CoA  (cytosol)
   Genes: WP_014430588.1 or WP_014430719.1

51. Fructose-1-phosphate kinase, EC 2.7.1.56
   ATP + D-Fructose 1-phosphate → ADP + D-Fructose 1,6-bisphosphate + H+  (cytosol)
   Genes: WP_014427821.1

52. Glycerol-2-phosphate phosphatase, EC 3.1.3.19
   Glycerol 2-phosphate + H2O → Glycerol + Phosphate  (cytosol)
   Genes: WP_014427727.1

53. Galactokinase, EC 2.7.1.6
   ATP + D-Galactose ⇌ ADP + Alpha-D-Galactose 1-phosphate + H+  (cytosol)
   Genes: WP_043783828.1

54. UDPglucose--hexose-1-phosphate uridylyltransferase, EC 2.7.7.12
   Alpha-D-Galactose 1-phosphate + UDPglucose ⇌ D-Glucose 1-phosphate + UDPgalactose  (cytosol)

55. Phosphoglucomutase, EC 5.4.2.5
   D-Glucose 1-phosphate ⇌ D-Glucose 6-phosphate  (cytosol)
   Genes: WP_014428052.1

56. Alpha,alpha-trehalose-phosphate synthase (UDP-forming), EC 2.4.1.15
   D-Glucose 6-phosphate + UDPglucose → H+ + Alpha,alpha'-Trehalose 6-phosphate + UDP  (cytosol)
   Genes: WP_043785246.1

57. Trehalose-phosphatase, EC 3.1.3.12
   H2O + Alpha,alpha'-Trehalose 6-phosphate → Phosphate + Trehalose  (cytosol)
   Genes: WP_014426380.1 or WP_014428559.1

58. UDPglucose 4-epimerase, EC 5.1.3.2
   UDPglucose ⇌ UDPgalactose  (cytosol)
   Genes: WP_014427299.1

59. 3-hydroxyadipyl-CoA dehydrogenase (NAD+), EC 1.1.1.35
   (3S)-3-Hydroxyadipyl-CoA + NAD+ ⇌ H+ + NADH + 3-Oxoadipyl-CoA  (cytosol)
   Genes: WP_014426387.1

60. Hexokinase (D-fructose:ATP), EC 2.7.1.4
   ATP + D-Fructose → ADP + D-Fructose 6-phosphate + H+  (cytosol)
   Genes: WP_014430305.1

61. Mannose-6-phosphate isomerase, EC 5.3.1.8
   D-Mannose 6-phosphate ⇌ D-Fructose 6-phosphate  (cytosol)
   Genes: WP_014429429.1

62. Hydroxypyruvate isomerase, EC 5.3.1.22
   Hydroxypyruvate ⇌ 2-Hydroxy-3-oxopropanoate  (cytosol)
   Genes: WP_014427682.1

63. Tartronate semialdehyde reductase, EC 1.1.1.60
   2-Hydroxy-3-oxopropanoate + H+ + NADH ⇌ (R)-Glycerate + NAD+  (cytosol)
   Genes: WP_014426313.1 or WP_014427679.1

64. Hydroxypyruvate reductase (NADH), EC 1.1.1.81
   H+ + Hydroxypyruvate + NADH → (R)-Glycerate + NAD+  (cytosol)
   Genes: WP_014428558.1 or WP_014429477.1 or WP_014430703.1

65. Hydroxypyruvate reductase (NADPH), EC 1.1.1.81
   H+ + Hydroxypyruvate + NADPH → (R)-Glycerate + NADP+  (cytosol)
   Genes: WP_014428558.1 or WP_014430703.1

66. Acetyl-CoA:hexanoate-CoA transferase, EC 2.8.3.8
   Acetyl-CoA + Hexanoate (n-C6:0) → Acetate + Hexanoyl-CoA (n-C6:0CoA)  (cytosol)
   Genes: WP_014426377.1 and WP_014426378.1

67. L-idonate 5-dehydrogenase, EC 1.1.1.366
   5-Dehydro-D-gluconate + H+ + NADH ⇌ L-Idonate + NAD+  (cytosol)

68. Lactaldehyde dehydrogenase, EC 1.2.1.22
   H2O + L-Lactaldehyde + NAD+ → 2 H+ + L-Lactate + NADH  (cytosol)
   Genes: WP_014429760.1 or WP_043784782.1

69. Lacaldehyde reductase (S-propane-1,2-diol forming), EC 1.1.1.77
   H+ + L-Lactaldehyde + NADH ⇌ (S)-Propane-1,2-diol + NAD+  (cytosol)

70. Malate decarboxylating oxidoreductase (decarboxylating), EC 1.1.1.83
   D-Malate + NAD+ → CO2 + NADH + Pyruvate  (cytosol)
   Genes: WP_014430202.1

71. 2-methylcitrate dehydratase, EC 4.2.1.79
   2-Methylcitrate → Cis-2-Methylaconitate + H2O  (cytosol)

72. 2-methylisocitrate dehydratase, EC 4.2.1.99
   Cis-2-Methylaconitate + H2O ⇌ Methylisocitrate  (cytosol)
   Genes: WP_014427434.1 or WP_014430022.1

73. 2-Oxobutanoate formate lyase, EC 2.3.1.54
   2-Oxobutanoate + CoA → Formate + Propanoyl-CoA  (cytosol)
   Genes: WP_043783920.1 or (WP_014426749.1 and WP_014427955.1) or (WP_014427955.1 and WP_043783920.1)

74. Phenylacetate-CoA ligase, EC 6.2.1.30
   ATP + CoA + Phenylacetic acid → AMP + Phenylacetyl-CoA + Diphosphate  (cytosol)
   Genes: WP_014426644.1 or WP_014428297.1

75. Phosphoglycolate phosphatase, EC 3.1.3.18
   2-Phosphoglycolate + H2O → Glycolate + Phosphate  (cytosol)
   Genes: WP_014426540.1 or WP_043784317.1

76. Glycolate oxidase
   Glycolate + Ubiquinone-8 → Glyoxylate + Ubiquinol-8  (cytosol)
   Genes: (WP_014426436.1 and WP_014426437.1) or (WP_014426434.1 and WP_014426436.1 and WP_014426437.1)

77. Glycolate oxidase
   Glycolate + Menaquinone 8 → Glyoxylate + Menaquinol 8  (cytosol)
   Genes: (WP_014426436.1 and WP_014426437.1) or (WP_014426434.1 and WP_014426436.1 and WP_014426437.1)

78. Glycolate oxidase
   2-Demethylmenaquinone 8 + Glycolate → 2-Demethylmenaquinol 8 + Glyoxylate  (cytosol)
   Genes: (WP_014426436.1 and WP_014426437.1) or (WP_014426434.1 and WP_014426436.1 and WP_014426437.1)

79. Phosphomannomutase, EC 5.4.2.8
   D-Mannose 1-phosphate ⇌ D-Mannose 6-phosphate  (cytosol)
   Genes: WP_014429706.1

80. Phosphopentomutase, EC 5.4.2, 5.4.2.2, 5.4.2.7
   Alpha-D-Ribose 1-phosphate ⇌ Alpha-D-Ribose 5-phosphate  (cytosol)
   Genes: WP_014428440.1

81. Phosphopentomutase 2 (deoxyribose), EC 5.4.2.7
   2-Deoxy-D-ribose 1-phosphate ⇌ 2-Deoxy-D-ribose 5-phosphate  (cytosol)

82. Deoxyribose-phosphate aldolase, EC 4.1.2.4
   2-Deoxy-D-ribose 5-phosphate → Acetaldehyde + Glyceraldehyde 3-phosphate  (cytosol)
   Genes: WP_014430755.1

83. Aldehyde dehydrogenase (acetaldehyde, NAD), EC 1.2.1.5
   Acetaldehyde + H2O + NAD+ → Acetate + 2 H+ + NADH  (cytosol)
   Genes: WP_014428833.1 or WP_014429760.1

84. Aldehyde dehydrogenase (acetaldehyde, NADP), EC 1.2.1.5
   Acetaldehyde + H2O + NADP+ → Acetate + 2 H+ + NADPH  (cytosol)
   Genes: WP_014429760.1

85. Ribokinase, EC 2.7.1.15
   ATP + D-Ribose → ADP + H+ + Alpha-D-Ribose 5-phosphate  (cytosol)
   Genes: WP_014427973.1

86. Xylose isomerase, EC 5.3.1.5
   D-Xylose ⇌ D-Xylulose  (cytosol)

87. Xylulokinase, EC 2.7.1.17
   ATP + D-Xylulose → ADP + H+ + D-Xylulose 5-phosphate  (cytosol)
   Genes: WP_014427328.1

88. Gamma-glutamyl-gamma aminobutyric acid dehydrogenase, EC 1.2.1.-
   Gamma-glutamyl-gamma-butyraldehyde + H2O + NADP+ ⇌ Gamma-glutamyl-gamma aminobutyric acid + 2 H+ + NADPH  (cytosol)
   Genes: WP_014428833.1

89. Gamma-glutamyl-gamma-aminobutyric acid hydrolase, EC 3.5.1.94
   Gamma-glutamyl-gamma aminobutyric acid + H2O → 4-Aminobutanoate + L-Glutamate  (cytosol)
   Genes: WP_014428825.1

90. Gamma glutamyl putrescine synthase, EC 6.3.1.11
   ATP + L-Glutamate + Putrescine → ADP + Gamma-glutamyl-putrescine + H+ + Phosphate  (cytosol)
   Genes: WP_014428826.1

91. Gamma glutamyl putrescine oxidase
   Gamma-glutamyl-putrescine + H2O + O2 → Gamma-glutamyl-gamma-butyraldehyde + Hydrogen peroxide + Ammonium  (cytosol)
   Genes: WP_014428824.1

Subsystem: Alternate Carbon Metabolism